Path2Models BMID000000140759: Butanoate metabolism
Organism: Drosophila virilis
14 reactions and 33 genes.
The model assigns no subsystems; reactions are grouped by the KEGG pathway of their KEGG reaction, so a group may be only a fragment of its pathway. Arrows are two-way because the pipeline did not curate directions.

1. Butanoyl-CoA:oxygen 2-oxidoreductase (MNXR54960_i), EC 1.3.3.6, 1.3.8.1, 1.3.8.7, 1.3.99.-, 1.3.99.2, 1.3.99.3
   H(+) + crotonoyl-CoA(4-) + FADH2 <-> H(+) + butanoyl-CoA + FAD  (intracellular)
   Genes: LOC6624036 [Dvir_GJ13529] or Arc42 [Dvir_GJ10995] or Mcad [Dvir_GJ11482] or Dvir_GJ19560 or Acox3 [Dvir_GJ15162] or LOC6633790 [Dvir_GJ16816] or LOC6633995 [Dvir_GJ17979] or LOC6624763 [Dvir_GJ20048] or Acox57D-d [Dvir_GJ20049] or ACOX1 [Dvir_GJ22244]

2. Butanoyl-CoA:(acceptor) 2,3-oxidoreductase (MNXR410_i), EC 1.3.1.44, 1.3.8.1, 1.3.99.2
   H(+) + NADH(2-) + crotonoyl-CoA(4-) <-> butanoyl-CoA + NAD(+)  (intracellular)
   Genes: Arc42 [Dvir_GJ10995] or Mcad [Dvir_GJ11482] or LOC6624036 [Dvir_GJ13529] or Acox3 [Dvir_GJ15162] or LOC6633790 [Dvir_GJ16816] or LOC6633995 [Dvir_GJ17979] or Dvir_GJ19560 or LOC6624763 [Dvir_GJ20048] or Acox57D-d [Dvir_GJ20049] or ACOX1 [Dvir_GJ22244]

3. (S)-3-Hydroxybutanoyl-CoA hydro-lyase (MNXR1863_i), EC 4.2.1.-, 4.2.1.116, 4.2.1.17, 4.2.1.55
   H2O + crotonoyl-CoA(4-) <-> (S)-3-hydroxybutanoyl-CoA(4-)  (intracellular)
   Genes: Mtpalpha [Dvir_GJ17917] or Echs1 [Dvir_GJ20693]

4. succinyl-CoA:acetoacetate CoA-transferase (MNXR3946_i), EC 2.8.3.5
   acetoacetate + succinyl-CoA(5-) <-> acetoacetyl-CoA(4-) + succinate(2-)  (intracellular)
   Genes: SCOT [Dvir_GJ11929]

5. Acetyl-CoA:acetyl-CoA C-acetyltransferase (MNXR341_i), EC 2.3.1.16, 2.3.1.9
   CoA + acetoacetyl-CoA(4-) <-> 2 acetyl-CoA(4-)  (intracellular)
   Genes: Acat2 [Dvir_GJ12146] or Acat1 [Dvir_GJ16378]

6. acetyl-CoA:acetoacetyl-CoA C-acetyltransferase (thioester-hydrolysing, carboxymethyl-forming) (MNXR2982_i), EC 2.3.3.10, 4.1.3.5
   H(+) + CoA + (3S)-3-hydroxy-3-methylglutaryl-CoA(5-) <-> acetoacetyl-CoA(4-) + H2O + acetyl-CoA(4-)  (intracellular)
   Genes: Hmgs [Dvir_GJ15089]

7. (S)-3-hydroxy-3-methylglutaryl-CoA acetoacetate-lyase (acetyl-CoA-forming) (MNXR2984_i), EC 4.1.3.4
   acetoacetate + acetyl-CoA(4-) <-> (3S)-3-hydroxy-3-methylglutaryl-CoA(5-)  (intracellular)
   Genes: Hmgcl [Dvir_GJ17557]

8. Acetyl-CoA:formate C-acetyltransferase (MNXR4175_i), EC 1.97.1.4, 2.3.1.54
   CoA + pyruvate <-> acetyl-CoA(4-) + formate  (intracellular)
   Genes: LOC6624439 [Dvir_GJ11371] or Pdha [Dvir_GJ18942] or LOC6631721 [Dvir_GJ18943] or muc [Dvir_GJ20958] or Pdhb [Dvir_GJ24064]

9. pyruvate:ferredoxin 2-oxidoreductase (CoA-acetylating) (MNXR56605_i), EC 1.2.7.-, 1.2.7.1
   H(+) + CO(2) + reduced ferredoxin + acetyl-CoA(4-) <-> CoA + oxidized ferredoxin + pyruvate  (intracellular)
   Genes: LOC6624439 [Dvir_GJ11371] or Pdha [Dvir_GJ18942] or LOC6631721 [Dvir_GJ18943] or muc [Dvir_GJ20958] or Pdhb [Dvir_GJ24064]

10. 4-aminobutyrate transaminase (pyruvate dependent) (MNXR22781_i), EC 2.6.1.-, 2.6.1.96
   4-oxobutanoate + L-alanine zwitterion <-> 4-aminobutanoate + pyruvate  (intracellular)
   Genes: Gabat [Dvir_GJ13734]

11. 4-aminobutanoate:2-oxoglutarate aminotransferase (MNXR30569_i), EC 2.6.1.19
   4-oxobutanoate + L-glutamate <-> 4-aminobutanoate + 2-oxoglutarate  (intracellular)
   Genes: Gabat [Dvir_GJ13734]

12. L-glutamate 1-carboxy-lyase (4-aminobutanoate-forming) (MNXR31600_i), EC 4.1.1.15, 4.1.1.19
   H(+) + L-glutamate <-> CO(2) + 4-aminobutanoate  (intracellular)
   Genes: Gad1 [Dvir_GJ13613] or b [Dvir_GJ18147]

13. 2-Hydroxyglutarate:(acceptor) 2-oxidoreductase (MNXR59496_i), EC 1.1.99.2
   H(+) + 2-hydroxyglutarate(2-) + FAD <-> H(+) + 2-oxoglutarate + FADH2  (intracellular)
   Genes: L2HGDH [Dvir_GJ17673]

14. Succinate:ubiquinone oxidoreductase (MNXR35686_i), EC 1.3.5.1
   succinate(2-) + Ubiquinone <-> Ubiquinol + fumarate(2-)  (intracellular)
   Genes: SdhAL [Dvir_GJ11663] or SdhBL [Dvir_GJ15311] or SdhA [Dvir_GJ21546] or SdhB [Dvir_GJ22180] or SdhC [Dvir_GJ23871] or SdhCL [Dvir_GJ23876] or SdhD [Dvir_GJ24648]